Organism: Cairina moschata. Proteins placed by automatic annotation (unreviewed entries).

Member: 2-methoxy-6-polyprenyl-1,4-benzoquinol methylase (EC 2.1.1.201). Genes: COQ5 (A0A8C3GRM1)
  a 2-methoxy-6-(all-trans-polyprenyl)benzene-1,4-diol + S-adenosyl-L-methionine = a 5-methoxy-2-methyl-3-(all-trans-polyprenyl)benzene-1,4-diol + S-adenosyl-L-homocysteine + H(+) [RHEA:28286]
Member: 3-demethylubiquinol 3-O-methyltransferase (EC 2.1.1.64); polyprenyldihydroxybenzoate methyltransferase (EC 2.1.1.114). Genes: COQ3 (A0A8C3CIR6)
  a 3-demethylubiquinol + S-adenosyl-L-methionine = a ubiquinol + S-adenosyl-L-homocysteine + H(+) [RHEA:44380]
  a 3-demethylubiquinone + S-adenosyl-L-methionine = a ubiquinone + S-adenosyl-L-homocysteine [RHEA:81215]
  a 3,4-dihydroxy-5-(all-trans-polyprenyl)benzoate + S-adenosyl-L-methionine = a 4-hydroxy-3-methoxy-5-(all-trans-polyprenyl)benzoate + S-adenosyl-L-homocysteine + H(+) [RHEA:44452]
Member: 4-hydroxybenzoate polyprenyltransferase (EC 2.5.1.39). Genes: COQ2 (A0A8C3CB30)
  an all-trans-polyprenyl diphosphate + 4-hydroxybenzoate = a 4-hydroxy-3-(all-trans-polyprenyl)benzoate + diphosphate [RHEA:44504]
  all-trans-decaprenyl diphosphate + 4-hydroxybenzoate = 4-hydroxy-3-(all-trans-decaprenyl)benzoate + diphosphate [RHEA:44564]
  all-trans-nonaprenyl diphosphate + 4-hydroxybenzoate = 4-hydroxy-3-(all-trans-nonaprenyl)benzoate + diphosphate [RHEA:17709]
Member: 4-hydroxybenzoate polyprenyltransferase (EC 2.5.1.39). Genes: ENSCMMG00000015180.1 (A0A8C3GPI3)
  all-trans-decaprenyl diphosphate + 4-hydroxybenzoate = 4-hydroxy-3-(all-trans-decaprenyl)benzoate + diphosphate [RHEA:44564]
  menadiol + (2E,6E,10E)-geranylgeranyl diphosphate = menaquinol-4 + diphosphate [RHEA:74083]
Member: 3-demethoxyubiquinol 3-hydroxylase (EC 1.14.99.60). Genes: COQ7 (A0A8C3GG54)
  a 5-methoxy-2-methyl-3-(all-trans-polyprenyl)benzene-1,4-diol + AH2 + O2 = a 3-demethylubiquinol + A + H2O [RHEA:50908]
Member: 4-hydroxy-3-methoxy-5-polyprenylbenzoate decarboxylase (EC 4.1.1.130). Genes: COQ4 (A0A8C3GKG3)
  a 4-hydroxy-3-methoxy-5-(all-trans-polyprenyl)benzoate + H(+) = a 2-methoxy-6-(all-trans-polyprenyl)phenol + CO2 [RHEA:81179]
Member: 4-hydroxy-3-polyprenylbenzoate 5-hydroxylase (EC 1.14.15.45); 2-methoxy-6-polyprenylphenol 4-hydroxylase (EC 1.14.15.46). Genes: COQ6 (A0A8C3GI28)
  a 4-hydroxy-3-(all-trans-polyprenyl)benzoate + 2 reduced [2Fe-2S]-[ferredoxin] + O2 + 2 H(+) = a 3,4-dihydroxy-5-(all-trans-polyprenyl)benzoate + 2 oxidized [2Fe-2S]-[ferredoxin] + H2O [RHEA:81195]
  a 2-methoxy-6-(all-trans-polyprenyl)phenol + 2 reduced [2Fe-2S]-[ferredoxin] + O2 + 2 H(+) = a 2-methoxy-6-(all-trans-polyprenyl)benzene-1,4-diol + 2 oxidized [2Fe-2S]-[ferredoxin] + H2O [RHEA:81183]
Other members. Genes: ENSCMMG00000001284.1 (A0A8C3B7C9), ENSCMMG00000016595.1 (A0A8C3CVX3)

Pathway: ubiquinone biosynthesis (cofactor biosynthesis) in Cairina moschata.
